MapMan bin: Phytohormone action > signalling peptides > CRP (cysteine-rich-peptide) category > EPF/EPFL-peptide activity > EPF/EPFL-precursor polypeptide
Species: Oropetium thomaeum
Database: MapMan bin assignment (PLAZA 5.0)
Identifier: 11.10.2.3.1
Parent bin: Phytohormone action > signalling peptides > CRP (cysteine-rich-peptide) category > EPF/EPFL-peptide activity

Genes assigned to this bin (14):
Ot_Chr5_g03323, Ot_Chr6_g01823, Ot_Chr3_g07389, Ot_Chr3_g09064, Ot_Chr1_g04264, Ot_Chr10_g26002, Ot_Chr9_g20346, Ot_Chr4_g08222, Ot_Chr6_g27419, Ot_Chr4_g07420, Ot_Chr7_g22487, Ot_Chr9_g14733, Ot_Chr3_g18723, Ot_Chr4_g00155
